One subsystem of AGORA2 Moraxella catarrhalis BC1, a genome-scale metabolic model of Moraxella catarrhalis BC1, version 2.01: 18 reactions and 4 genes.
Reactions are grouped by the subsystem they have in other AGORA2 strains.

- L-alanyl-L-aspartate + Water ⇌ L-alanine + L-aspartate in the cytoplasm. Hydrolysis of L-alanyl-L-aspartate (EC 3.4.11.23), encoded by E9Q_RS07090 or E9Q_RS08170 or E9Q_RS04670 or E9Q_RS01030.
- L-alanyl-L-glutamine + Water ⇌ L-alanine + L-glutamine in the cytoplasm. Hydrolysis of L-alanyl-L-glutamine (EC 3.4.11.23), encoded by E9Q_RS07090 or E9Q_RS08170 or E9Q_RS04670 or E9Q_RS01030.
- L-alanyl-L-glutamate + Water ⇌ L-alanine + L-glutamate in the cytoplasm. Hydrolysis of L-alanyl-L-glutamate (EC 3.4.11.23), encoded by E9Q_RS07090 or E9Q_RS08170 or E9Q_RS04670 or E9Q_RS01030.
- L-alanylglycine + Water ⇌ L-alanine + Glycine in the cytoplasm. Hydrolysis of L-alanylglycine (EC 3.4.11.23), encoded by E9Q_RS07090 or E9Q_RS08170 or E9Q_RS04670 or E9Q_RS01030.
- L-alanyl-L-histidine + Water ⇌ L-alanine + L-histidine in the cytoplasm. Hydrolysis of L-alanyl-L-histidine (EC 3.4.11.23), encoded by E9Q_RS07090 or E9Q_RS08170 or E9Q_RS04670 or E9Q_RS01030.
- L-alanyl-L-leucine + Water ⇌ L-alanine + L-leucine in the cytoplasm. Hydrolysis of L-alanyl-L-leucine (EC 3.4.11.23), encoded by E9Q_RS07090 or E9Q_RS08170 or E9Q_RS04670 or E9Q_RS01030.
- L-alanyl-L-threonine + Water ⇌ L-alanine + L-threonine in the cytoplasm. Hydrolysis of L-alanyl-L-threonine (EC 3.4.11.23), encoded by E9Q_RS07090 or E9Q_RS08170 or E9Q_RS04670 or E9Q_RS01030.
- Water + L-methionyl-L-alanine ⇌ L-alanine + L-methionine in the cytoplasm. Hydrolysis of L-methionyl-L-alanine (EC 3.4.11.23), encoded by E9Q_RS07090 or E9Q_RS08170 or E9Q_RS04670 or E9Q_RS01030.
- Glycyl-L-methionine + Water ⇌ Glycine + L-methionine in the cytoplasm. Hydrolysis of Glycyl-L-methionine (EC 3.4.11.23), encoded by E9Q_RS07090 or E9Q_RS08170 or E9Q_RS04670 or E9Q_RS01030.
- Glycyl-L-asparagine + Water ⇌ L-asparagine + Glycine in the cytoplasm. Hydrolysis of Glycyl-L-asparagine (EC 3.4.11.23), encoded by E9Q_RS07090 or E9Q_RS08170 or E9Q_RS04670 or E9Q_RS01030.
- Glycyl-L-aspartate + Water ⇌ L-aspartate + Glycine in the cytoplasm. Hydrolysis of Glycyl-L-aspartate (EC 3.4.11.23), encoded by E9Q_RS07090 or E9Q_RS08170 or E9Q_RS04670 or E9Q_RS01030.
- Glycyl-L-glutamine + Water ⇌ L-glutamine + Glycine in the cytoplasm. Hydrolysis of Glycyl-L-glutamine (EC 3.4.11.23), encoded by E9Q_RS07090 or E9Q_RS08170 or E9Q_RS04670 or E9Q_RS01030.
- Glycyl-L-glutamate + Water ⇌ L-glutamate + Glycine in the cytoplasm. Hydrolysis of Glycyl-L-glutamate (EC 3.4.11.23), encoded by E9Q_RS07090 or E9Q_RS08170 or E9Q_RS04670 or E9Q_RS01030.
- Glycylleucine + Water ⇌ Glycine + L-leucine in the cytoplasm. Hydrolysis of Glycylleucine (EC 3.4.11.2), encoded by E9Q_RS07090 or E9Q_RS08170 or E9Q_RS04670 or E9Q_RS01030.
- Glycylphenylalanine + Water ⇌ Glycine + L-phenylalanine in the cytoplasm. Hydrolysis of Glycylphenylalanine (EC 3.4.11.2), encoded by E9Q_RS07090 or E9Q_RS08170 or E9Q_RS04670 or E9Q_RS01030.
- Glycylproline + Water ⇌ Glycine + L-proline in the cytoplasm. Hydrolysis of Prolylglycine (EC 3.4.13.18), encoded by E9Q_RS07090 or E9Q_RS08170 or E9Q_RS04670 or E9Q_RS01030.
- Glycyl-L-tyrosine + Water ⇌ Glycine + L-tyrosine in the cytoplasm. Hydrolysis of Glycyl-L-tyrosine (EC 3.4.11.23), encoded by E9Q_RS07090 or E9Q_RS08170 or E9Q_RS04670 or E9Q_RS01030.
- Gly-Cys + Water → L-cysteine + Glycine in the cytoplasm. Gly-Cys aminopeptidase, encoded by E9Q_RS07090 or E9Q_RS08170 or E9Q_RS04670 or E9Q_RS01030.

Genes: E9Q_RS07090, E9Q_RS08170, E9Q_RS04670, E9Q_RS01030

Subsystem: Peptide metabolism